beta-Lactam resistance - Rhodospirillum rubrum ATCC 11170
KEGG pathway rru01501
Organism: Rhodospirillum rubrum ATCC 11170 (Prokaryotes > Bacteria > Alphaproteobacteria > Rhodospirillum)
The steps and any description are KEGG's general ones. This genome's genes are matched to them by orthology.
Class: Human Diseases > Drug resistance: antimicrobial

[Interactions and regulation (reference wiring, genes placed by orthology)]
  Rru_A0228 [penP] inhibits beta-Lactam antibiotics.
  beta-Lactam antibiotics inhibits Rru_A2147 [mrcA]/Rru_A2520 [mrcA]/Rru_A3393 [mrcA], Rru_A0473 [mrdA], Rru_A0956 [ftsI] and the complex of Rru_A1118 [acrB] group (Rru_A1118 [acrB], Rru_A2051 [acrB], Rru_A2094 [acrB], Rru_A2927 [acrB], Rru_A3699 [acrB]) + Rru_A1117 [acrA] group (Rru_A1117 [acrA], Rru_A2050 [acrA], Rru_A2095 [acrA], Rru_A3700 [acrA]) + Rru_A1798 [tolC] group (Rru_A1798 [tolC], Rru_A0860 [oprM], Rru_A2052 [oprM], Rru_A2926 [oprM], Rru_A3237 [oprM]).
  beta-Lactam antibiotics indirectly activates Rru_A0147 [ampG] and Rru_A0592 [oppA] group (Rru_A0592 [oppA], Rru_A0591 [oppB], Rru_A0590 [oppC], Rru_A0589 [oppD], Rru_A0588 [oppF]).
  Rru_A0592 [oppA] group indirectly activates Rru_A1777 [nagZ].
  Rru_A0147 [ampG] indirectly activates Rru_A1777 [nagZ].

[Genes]
  Rru_A0147: Major facilitator superfamily MFS_1 [K08218]
  Rru_A1777: Beta-N-acetylhexosaminidase [K01207; EC 3.2.1.52]
  Rru_A0592: extracellular solute-binding protein, family 5 [K15580]
  Rru_A0591: Binding-protein-dependent transport systems inner membrane component [K15581]
  Rru_A0590: Binding-protein-dependent transport systems inner membrane component [K15582]
  Rru_A0589: Oligopeptide/dipeptide ABC transporter, ATP-binding protein-like [K15583]
  Rru_A0588: Oligopeptide/dipeptide ABC transporter, ATP-binding protein-like [K10823]
  Rru_A0228: Twin-arginine translocation pathway signal [K17836; EC 3.5.2.6]
  Rru_A1117: Secretion protein HlyD [K03585]
  Rru_A2050: Secretion protein HlyD [K03585]
  Rru_A2095: Secretion protein HlyD [K03585]
  Rru_A3700: Secretion protein HlyD [K03585]
  Rru_A1118: Hydrophobe/amphiphile efflux-1 HAE1 [K18138]
  Rru_A2051: Hydrophobe/amphiphile efflux-1 HAE1 [K18138]
  Rru_A2094: Acriflavin resistance protein [K18138]
  Rru_A2927: Acriflavin resistance protein [K18138]
  Rru_A3699: Acriflavin resistance protein [K18138]
  Rru_A0860: RND efflux system, outer membrane lipoprotein, NodT [K18139]
  Rru_A2052: RND efflux system, outer membrane lipoprotein, NodT [K18139]
  Rru_A2926: RND efflux system, outer membrane lipoprotein, NodT [K18139]
  Rru_A3237: RND efflux system, outer membrane lipoprotein, NodT [K18139]
  Rru_A2930: Periplasmic Sensor Signal Transduction Histidine Kinase [K18143; EC 2.7.13.3]
  Rru_A2929: two component transcriptional regulator, winged helix family [K18144]
  Rru_A1798: Type I secretion outer membrane protein, TolC [K12340]
  Rru_A2147: Penicillin-binding protein 1A [K05366; EC 2.4.99.28, 3.4.16.4]
  Rru_A2520: Penicillin-binding protein 1A [K05366; EC 2.4.99.28, 3.4.16.4]
  Rru_A3393: Penicillin-binding protein 1A [K05366; EC 2.4.99.28, 3.4.16.4]
  Rru_A0473: peptidoglycan glycosyltransferase [K05515; EC 3.4.16.4]
  Rru_A0956: Peptidoglycan glycosyltransferase [K03587; EC 3.4.16.4]
